Lipopolysaccharide Biosynthesis / Recycling in Thermanaerovibrio velox DSM 12556
Subsystem of EMBL GEMs Thermanaerovibrio velox DSM 12556, a genome-scale metabolic model of Thermanaerovibrio velox DSM 12556. It holds 48 reactions and 28 genes.
The model file names no subsystems; reactions are grouped by the subsystem or pathway that their identifiers have in BiGG, VMH, KEGG or MetaCyc, so a group may be only a fragment of its pathway.

reaction | equation | compartment | EC | gene rule | PMID
KDOPS: 3-deoxy -D-manno-octulosonic -acid 8-phosphate synthase | D-Arabinose 5-phosphate + H2O + Phosphoenolpyruvate -> 3-Deoxy-D-manno-octulosonate 8-phosphate + Phosphate | cytosol | 2.5.1.55 | WP_006583138.1 | -
KDOPP: 3-deoxy-manno-octulosonate-8-phosphatase | H2O + 3-Deoxy-D-manno-octulosonate 8-phosphate -> 3-Deoxy-D-manno-2-octulosonate + Phosphate | cytosol | 3.1.3.45 | WP_006583131.1 | -
KDOCT2: 3-deoxy-manno-octulosonate cytidylyltransferase | CTP + 3-Deoxy-D-manno-2-octulosonate -> CMP-3-deoxy-D-manno-octulosonate + Diphosphate | cytosol | 2.7.7.38 | WP_006583137.1 | -
MOAT: 3-deoxy-D-manno-octulosonic acid transferase | CMP-3-deoxy-D-manno-octulosonate + 2,3,2'3'-Tetrakis(beta-hydroxymyristoyl)-D-glucosaminyl-1,6-beta-D-glucosamine 1,4'-bisphosphate -> CMP + H+ + KDO-lipid IV(A) | cytosol | 2.4.99.12 | WP_006583140.1 | -
MOAT2: 3-deoxy-D-manno-octulosonic acid transferase | CMP-3-deoxy-D-manno-octulosonate + KDO-lipid IV(A) -> CMP + H+ + KDO(2)-lipid IV(A) | cytosol | 2.4.99.13 | WP_006583140.1 | -
EDTXS1: Endotoxin Synthesis (lauroyl transferase) | Dodecanoyl-ACP (n-C12:0ACP) + KDO(2)-lipid IV(A) -> Acyl carrier protein + KDO(2)-lipid IV(A) with laurate | cytosol | 2.3.1.241 | WP_006584226.1 | -
UAGAAT: UDP-N-acetylglucosamine acyltransferase | (R)-3-Hydroxytetradecanoyl-[acyl-carrier protein] + UDP-N-acetyl-D-glucosamine <-> Acyl carrier protein + UDP-3-O-(3-hydroxytetradecanoyl)-N-acetylglucosamine | cytosol | 2.3.1.129 | WP_006583130.1 or (WP_006583130.1 and WP_006583609.1) | -
UAGAATN: UDP-2-N-acetylglucose-2,3-diamine acyltransferase | (R)-3-Hydroxytetradecanoyl-[acyl-carrier protein] + UDP-2-N-acetylglucose-2,3-diamine <-> Acyl carrier protein + H+ + UDP-3-N-(3-hydroxytetradecanoyl)-2-N-acetylglucosediamine | cytosol | - | WP_006583130.1 | -
UHGADAN: UDP-3-N-2-N-acetylglucosediamine deacetylase | H2O + UDP-3-N-(3-hydroxytetradecanoyl)-2-N-acetylglucosediamine -> Acetate + UDP-3-N-(3-hydroxytetradecanoyl)-glucose-2,3-diamine | cytosol | - | - | -
U23GAATN: UDP-3-N-(3-hydroxymyristoyl)glucosediamine 2-N-acyltransferase | (R)-3-Hydroxytetradecanoyl-[acyl-carrier protein] + UDP-3-N-(3-hydroxytetradecanoyl)-glucose-2,3-diamine -> Acyl carrier protein + H+ + UDP-2,3-bis(3-hydroxytetradecanoyl)glucosediamine | cytosol | - | WP_006583127.1 | -
LPADSSN: Lipid A disaccaride synthase (glucosediaminyl) | 2,3-Bis(3-hydroxytetradecanoyl)-beta-D-glucosediamine 1-phosphate + UDP-2,3-bis(3-hydroxytetradecanoyl)glucosediamine -> H+ + UDP + Lipid A Disaccharide (glucosediaminyl) | cytosol | - | - | -
TDSKN: Tetraacyldisaccharide 4'kinase (glucosediaminyl) | ATP + Lipid A Disaccharide (glucosediaminyl) -> ADP + H+ + 2,3,2'3'-Tetrakis(beta-hydroxymyristoyl)-D-glucosaminyl-1,6-beta-D-glucosediaminyl 1,4'-bisphosphate | cytosol | - | WP_006583136.1 | -
MOATN: 3-deoxy-D-manno-octulosonic acid transferase (glucosediaminyl) | CMP-3-deoxy-D-manno-octulosonate + 2,3,2'3'-Tetrakis(beta-hydroxymyristoyl)-D-glucosaminyl-1,6-beta-D-glucosediaminyl 1,4'-bisphosphate -> CMP + H+ + KDO-lipid IV(A) (glucosediaminyl) | cytosol | - | WP_006583140.1 | -
MOAT2N: 3-deoxy-D-manno-octulosonic acid transferase (glucosediaminyl) | CMP-3-deoxy-D-manno-octulosonate + KDO-lipid IV(A) (glucosediaminyl) -> CMP + H+ + KDO(2)-lipid IV(A) (glucosediaminyl) | cytosol | - | WP_006583140.1 | -
EDTXS1N: Endotoxin Synthesis (lauroyl transferase) (glucosediaminyl) | Dodecanoyl-ACP (n-C12:0ACP) + KDO(2)-lipid IV(A) (glucosediaminyl) -> Acyl carrier protein + KDO(2)-lipid IV(A) with laurate (glucosediaminyl) | cytosol | - | WP_006584226.1 | -
EDTXS2N: Endotoxin Synthesis (myristoyl transferase) (glucosediaminyl) | Myristoyl-ACP (n-C14:0ACP) + KDO(2)-lipid IV(A) with laurate (glucosediaminyl) -> Acyl carrier protein + KDO(2)-lipid (A) (glucosediaminyl) | cytosol | - | - | -
HEPT1N: Heptosyltransferase I (LPS core synthesis) (glucosediaminyl) | ADP-L-glycero-D-manno-heptose + KDO(2)-lipid (A) (glucosediaminyl) -> ADP + H+ + Heptosyl-kdo2-lipidA (glucosediaminyl) | cytosol | - | - | -
HEPT2N: Heptosyltransferase II (LPS core synthesis) (glucosediaminyl) | ADP-L-glycero-D-manno-heptose + Heptosyl-kdo2-lipidA (glucosediaminyl) -> ADP + H+ + Heptosyl-heptosyl-kdo2-lipidA (glucosediaminyl) | cytosol | - | WP_006582798.1 | -
GLCTR4N: Glucosyltransferase (LPS core synthesis) (glucosediamine) (glucosyl-(1->4Hep1)-heptosyl-(1->3)-heptosyl-(1->5)-kdo2-lipidA) | UDPglucose + Heptosyl-heptosyl-kdo2-lipidA (glucosediaminyl) -> H+ + UDP + Glucosyl-heptosyl-heptosyl-kdo2-lipidA (glucosediamine) | cytosol | - | - | -
HEPT5N: Heptosyltransferase (LPS core synthesis) (glucosediamine) (heptosyl-(1->3Hep2)-glucosyl-(1->4Hep1)-heptosyl-(1->3)-heptosyl-(1->5)-kdo2-lipidA) | ADP-L-glycero-D-manno-heptose + Glucosyl-heptosyl-heptosyl-kdo2-lipidA (glucosediamine) -> ADP + H+ + Heptosyl-glucosyl-heptosyl-heptosyl-kdo2-lipidA (glucosediamine) | cytosol | - | - | -
GM2LIPAabcpp: Geobacter metallireucens modelified lipid A transport via ABC system (periplasm) | ATP [cytosol] + H2O [cytosol] + Heptosyl-glucosyl-heptosyl-heptosyl-kdo2-lipidA (glucosediamine) [cytosol] -> ADP [cytosol] + H+ [cytosol] + Phosphate [cytosol] + Heptosyl-glucosyl-heptosyl-heptosyl-kdo2-lipidA (glucosediamine) [periplasm] | several | - | WP_006583135.1 | -
LA4NTGM2pp: 4-amino-4-deoxy-L-arabinotransferase (LPS lipid A modification, periplasmic face of membrane)) | Undecaprenyl phosphate-4-amino-4-deoxy-L-arabinose + Heptosyl-glucosyl-heptosyl-heptosyl-kdo2-lipidA (glucosediamine) -> Undecaprenyl phosphate + 4-Amino-4-deoxy-L-arabinose modified core oligosaccharide lipid A (G. metallireducens, variant 2) | periplasm | - | WP_006584119.1 | -
GM2LIPAabctex: G. metallireducens core lipid A transport via ABC system (periplasm to extracellular) | ATP [cytosol] + H2O [cytosol] + 4-Amino-4-deoxy-L-arabinose modified core oligosaccharide lipid A (G. metallireducens, variant 2) [periplasm] -> ADP [cytosol] + H+ [cytosol] + Phosphate [cytosol] + 4-Amino-4-deoxy-L-arabinose modified core oligosaccharide lipid A (G. metallireducens, variant 2) [extracellular space] | several | - | - | -
UDCPPtppi: Undecaprenyl phosphate transport (cytoplasm to periplasm) | Undecaprenyl phosphate [periplasm] -> Undecaprenyl phosphate [cytosol] | several | - | - | -
UPLA4FNT: Undecaprenyl phosphate-L-Ara4FN transferase | Undecaprenyl phosphate + Uridine 5''-diphospho-{beta}-4-deoxy-4-formamido-L-arabinose -> Undecaprenyl phosphate-4-amino-4-formyl-L-arabinose + UDP | cytosol | - | WP_040825419.1 | -
UPLA4FNF: Undecaprenyl phosphate-L-Ara4FN formylase | H2O + Undecaprenyl phosphate-4-amino-4-formyl-L-arabinose -> Formate + Undecaprenyl phosphate-4-amino-4-deoxy-L-arabinose | cytosol | - | WP_006584124.1 | -
ULA4Ntppi: Transport (cytoplasm to periplasm) | Undecaprenyl phosphate-4-amino-4-deoxy-L-arabinose [cytosol] -> Undecaprenyl phosphate-4-amino-4-deoxy-L-arabinose [periplasm] | several | - | - | -
USHDN: UDP-N-2,N-3-di-(3-hydroxyacyl)glucosediamine pyrophosphatase | H2O + UDP-2,3-bis(3-hydroxytetradecanoyl)glucosediamine -> 2 H+ + UMP + 2,3-Bis(3-hydroxytetradecanoyl)-beta-D-glucosediamine 1-phosphate | cytosol | - | - | -
UHGADA: UDP-3-O-acetylglucosamine deacetylase | H2O + UDP-3-O-(3-hydroxytetradecanoyl)-N-acetylglucosamine -> Acetate + UDP-3-O-(3-hydroxytetradecanoyl)-D-glucosamine | cytosol | 3.5.1.108 | WP_006583128.1 | -
U23GAAT: UDP-3-O-(3-hydroxymyristoyl)glucosamine acyltransferase | (R)-3-Hydroxytetradecanoyl-[acyl-carrier protein] + UDP-3-O-(3-hydroxytetradecanoyl)-D-glucosamine -> Acyl carrier protein + H+ + UDP-2,3-bis(3-hydroxytetradecanoyl)glucosamine | cytosol | 2.3.1.191 | WP_006582739.1 or WP_006583127.1 | -
LPADSS: Lipid A disaccaride synthase | 2,3-Bis(3-hydroxytetradecanoyl)-beta-D-glucosaminyl 1-phosphate + UDP-2,3-bis(3-hydroxytetradecanoyl)glucosamine -> H+ + Lipid A Disaccharide + UDP | cytosol | 2.4.1.182 | WP_006583134.1 | -
TDSK: Tetraacyldisaccharide 4'kinase | ATP + Lipid A Disaccharide -> ADP + H+ + 2,3,2'3'-Tetrakis(beta-hydroxymyristoyl)-D-glucosaminyl-1,6-beta-D-glucosamine 1,4'-bisphosphate | cytosol | 2.7.1.130 | WP_006583136.1 | -
USHD: UDP-sugar hydrolase | H2O + UDP-2,3-bis(3-hydroxytetradecanoyl)glucosamine -> 2 H+ + 2,3-Bis(3-hydroxytetradecanoyl)-beta-D-glucosaminyl 1-phosphate + UMP | cytosol | 3.6.1.54 | - | -
EDTXS2: Endotoxin Synthesis (myristoyl transferase) | KDO(2)-lipid IV(A) with laurate + Myristoyl-ACP (n-C14:0ACP) -> Acyl carrier protein + KDO(2)-lipid (A) | cytosol | 2.3.1.243 | - | -
LIPAabcpp: Lipid A transport via ABC system (periplasm) | ATP [cytosol] + H2O [cytosol] + KDO(2)-lipid (A) [cytosol] -> ADP [cytosol] + H+ [cytosol] + Phosphate [cytosol] + KDO(2)-lipid (A) [periplasm] | several | - | WP_006583135.1 | -
PETNT161pp: Phosphoethanolamine transferase (c-C16:1) | KDO(2)-lipid (A) + Phosphatidylethanolamine (dihexadec-9enoyl, n-C16:1) -> 1,2-Diacyl-sn-glycerol (dihexadec-9-enoyl, n-C16:1) + Phosphoethanolamine KDO(2)-lipid (A) | periplasm | - | - | -
ENLIPAtex: Phosphoethanolamine lipid A transport via vector (periplasm to extracellular) | Phosphoethanolamine KDO(2)-lipid (A) [periplasm] -> Phosphoethanolamine KDO(2)-lipid (A) [extracellular space] | several | - | - | -
PETNT181pp: Phosphoethanolamine transferase (c-C16:1) | KDO(2)-lipid (A) + Phosphatidylethanolamine (dioctadec-11-enoyl, n-C18:1) -> 1,2-Diacyl-sn-glycerol (dioctadec-11-enoyl, n-C18:1) + Phosphoethanolamine KDO(2)-lipid (A) | periplasm | - | - | -
S7PI: Sedoheptulose 7-phosphate isomerase | Sedoheptulose 7-phosphate -> D-Glycero-D-manno-heptose 7-phosphate | cytosol | 5.3.1.28 | WP_006582801.1 | -
GMHEPK: D-glycero-D-manno-heptose 7-phosphate kinase | ATP + D-Glycero-D-manno-heptose 7-phosphate -> ADP + D-Glycero-D-manno-heptose 1,7-bisphosphate + H+ | cytosol | - | WP_006582802.1 | -
GMHEPPA: D-glycero-D-manno-heptose 1,7-bisphosphate phosphatase | D-Glycero-D-manno-heptose 1,7-bisphosphate + H2O -> D-Glycero-D-manno-heptose 1-phosphate + Phosphate | cytosol | - | WP_040825523.1 | -
GMHEPAT: D-glycero-D-manno-hepose 1-phosphate adenyltransferase | ATP + D-Glycero-D-manno-heptose 1-phosphate + H+ -> ADP-D-glycero-D-manno-heptose + Diphosphate | cytosol | 2.7.7.70 | WP_006582802.1 | -
AGMHE: ADP-D-glycero-D-manno-heptose epimerase | ADP-D-glycero-D-manno-heptose -> ADP-L-glycero-D-manno-heptose | cytosol | 5.1.3.20 | WP_006582800.1 | -
UACGAMDH: UDP-N-acetylglucosamine 3-dehydrogenase, NAD-dependent | NAD+ + UDP-N-acetyl-D-glucosamine <-> H+ + NADH + UDP-2-acetamido-2-deoxy-alpha-D-ribo-hexopyranos-3-ulose | cytosol | - | WP_006583569.1 | -
UACGAMOAT: UDP-2-acetamido-2-deoxy-alpha-D-ribo-hexopyranos-3-ulose 3-aminotransferase | L-Glutamate + UDP-2-acetamido-2-deoxy-alpha-D-ribo-hexopyranos-3-ulose <-> 2-Oxoglutarate + UDP-2-N-acetylglucose-2,3-diamine | cytosol | - | WP_006582836.1 | -
UDPKAAT: UDP-4''-ketopentose:UDP-4-amino-4-deoxy-L-arabinose aminotransferase | L-Glutamate + UDP-4-keto-pyranose <-> 2-Oxoglutarate + Uridine 5''-diphospho-{beta}-4-deoxy-4-amino-L-arabinose | cytosol | 2.6.1.87 | WP_006582733.1 or WP_006583142.1 or WP_006583735.1 or WP_006584120.1 | -
ULA4NFT: UDP-L-Ara4N formyltransferase | 10-Formyltetrahydrofolate + Uridine 5''-diphospho-{beta}-4-deoxy-4-amino-L-arabinose -> H+ + 5,6,7,8-Tetrahydrofolate + Uridine 5''-diphospho-{beta}-4-deoxy-4-formamido-L-arabinose | cytosol | 2.1.2.13 | WP_006584122.1 | -
UDPGDC: UDP-glucuronate C-4'' decarboxylase | NAD+ + UDP-D-glucuronate -> CO2 + NADH + UDP-4-keto-pyranose | cytosol | 1.1.1.305 | - | -